Cholesterol metabolism in Labrus bergylta

Class: Steroid metabolism. Proteins placed by automatic annotation (unreviewed entries).

Member: galactosylceramidase (EC 3.2.1.46); glucosylceramidase (EC 3.2.1.45). Genes: ENSLBEG00000026624.1 (A0A3Q3GVZ0)
  cholesteryl 3-beta-D-glucoside + H2O = cholesterol + D-glucose [RHEA:11956]
  a beta-D-galactosyl-(1<->1')-N-acylsphing-4-enine + H2O = D-galactose + an N-acylsphing-4-enine [RHEA:14297]
  a beta-D-galactosyl-(1<->1')-N-acylsphing-4-enine + cholesterol = cholesteryl 3-beta-D-galactoside + an N-acylsphing-4-enine [RHEA:70235]
  1-(beta-D-galactosyl)-N-dodecanoylsphing-4-enine + cholesterol = cholesteryl 3-beta-D-galactoside + N-dodecanoylsphing-4-enine [RHEA:70255]
  beta-D-glucosyl-N-(9Z-octadecenoyl)-sphing-4E-enine + cholesterol = N-(9Z-octadecenoyl)-sphing-4-enine + cholesteryl 3-beta-D-glucoside [RHEA:58324]
  a beta-D-glucosyl-(1<->1')-N-acylsphing-4-enine + cholesterol = cholesteryl 3-beta-D-glucoside + an N-acylsphing-4-enine [RHEA:58264]
  a beta-D-glucosyl-(1<->1')-N-acylsphing-4-enine + H2O = an N-acylsphing-4-enine + D-glucose [RHEA:13269]
  a beta-D-xylosyl-(1<->1')-N-acylsphing-4-enine + cholesterol = cholesteryl 3-beta-D-xyloside + an N-acylsphing-4-enine [RHEA:70239]
  beta-D-glucosyl-N-octanoylsphing-4E-enine + cholesterol = N-octanoylsphing-4-enine + cholesteryl 3-beta-D-glucoside [RHEA:70303]
  beta-D-glucosyl-(1<->1')-N-(15Z-tetracosenoyl)-sphing-4-enine + cholesterol = N-(15Z-tetracosenoyl)-sphing-4-enine + cholesteryl 3-beta-D-glucoside [RHEA:70315]
  beta-D-glucosyl-(1<->1)-N-octadecanoylsphing-4-enine + cholesterol = cholesteryl 3-beta-D-glucoside + N-octadecanoylsphing-4-enine [RHEA:70311]
  beta-D-glucosyl-N-dodecanoylsphing-4-enine + cholesterol = N-dodecanoylsphing-4-enine + cholesteryl 3-beta-D-glucoside [RHEA:70307]
  beta-D-xylosyl-(1<->1')-N-(9Z-octadecenoyl)-sphing-4-enine + cholesterol = cholesteryl 3-beta-D-xyloside + N-(9Z-octadecenoyl)-sphing-4-enine [RHEA:70251]
Member. Genes: ENSLBEG00000015002.1 (A0A3Q3FJ48), ENSLBEG00000017132.1 (A0A3Q3FTP7), ENSLBEG00000022462.1 (A0A3Q3N707)
  cholesterol(in) = cholesterol(out) [RHEA:39747]
Member: adrenodoxin-NADP(+) reductase (EC 1.18.1.6). Genes: ENSLBEG00000024202.1 (A0A3Q3NCZ8)
  2 reduced [adrenodoxin] + NADP(+) + H(+) = 2 oxidized [adrenodoxin] + NADPH [RHEA:42312]
